LPS core biosynthesis in Flavobacterium pallidum

Class: Bacterial outer membrane biogenesis. Proteins placed by automatic annotation (unreviewed entries).

Member: lipid IVA 3-deoxy-D-manno-octulosonic acid transferase (EC 2.4.99.12). Genes: HYN49_01700 (A0A2S1SED0)
  lipid IVA (E. coli) + CMP-3-deoxy-beta-D-manno-octulosonate = alpha-Kdo-(2->6)-lipid IVA (E. coli) + CMP + H(+) [RHEA:28066]
